A KEGG organism pathway
Organism: Bordetella bronchialis (Prokaryotes > Bacteria > Betaproteobacteria > Bordetella)
Derived from the reference map by orthology, which does not show that the pathway is active here.

Reactions
- Chloranil => Tetrachlorohydroquinone. Tetrachlorohydroquinone + NAD+ <=> Chloranil + NADH + H+ (R11585, EC 1.1.1.404). Catalysed by tetrachlorobenzoquinone reductase: BAU06_03630.
- 2,5-Dichloro-carboxymethylenebut-2-en-4-olide => 2,5-Dichloro-4-oxohex-2-enedioate. 2,5-Dichloro-carboxymethylenebut-2-en-4-olide + H2O <=> 2,5-Dichloro-4-oxohex-2-enedioate (R06835, EC 3.1.1.45). Catalysed by carboxymethylenebutenolidase: BAU06_17305, BAU06_21755.
- Chloroacetic acid => Glycolate. Chloroacetic acid + H2O <=> Glycolate + Hydrochloric acid (R05287, EC 3.8.1.2, 3.8.1.3). Catalysed by 2-haloacid dehalogenase: BAU06_01125, BAU06_04810, BAU06_19940; haloacetate dehalogenase: BAU06_24500.
- cis-2-Chloro-4-carboxymethylenebut-2-en-1,4-olide => 2-Chloromaleylacetate. cis-2-Chloro-4-carboxymethylenebut-2-en-1,4-olide + H2O <=> 2-Chloromaleylacetate (R05511, EC 3.1.1.45). Catalysed by carboxymethylenebutenolidase: BAU06_17305, BAU06_21755.
- trans-4-Carboxymethylenebut-2-en-4-olide => 2-Maleylacetate. trans-4-Carboxymethylenebut-2-en-4-olide + H2O <=> 2-Maleylacetate (R06838, EC 3.1.1.45). Catalysed by carboxymethylenebutenolidase: BAU06_17305, BAU06_21755.
- cis-4-Carboxymethylenebut-2-en-4-olide => 2-Maleylacetate. cis-4-Carboxymethylenebut-2-en-4-olide + H2O <=> 2-Maleylacetate (R03893, EC 3.1.1.45). Catalysed by carboxymethylenebutenolidase: BAU06_17305, BAU06_21755.
- Protoanemonin => cis-Acetylacrylate. Protoanemonin + H2O <=> cis-Acetylacrylate (R05510, EC 3.1.1.45). Catalysed by carboxymethylenebutenolidase: BAU06_17305, BAU06_21755.
- 2,3,5-Trichlorodienelactone => 2,3,5-Trichloromaleylacetate. 2,3,5-Trichlorodienelactone + H2O <=> 2,3,5-Trichloromaleylacetate (R09136, EC 3.1.1.45). Catalysed by carboxymethylenebutenolidase: BAU06_17305, BAU06_21755.

This pathway is Chlorocyclohexane and chlorobenzene degradation - Bordetella bronchialis.
KEGG pathway bbro00361
Class: Metabolism > Xenobiotics biodegradation and metabolism
